Organism: Sagittarius serpentarius. Proteins placed by automatic annotation (unreviewed entries).

Other members. Genes: Mocs1_0 (SAGSER_R00928, A0A7L2HVQ9), Mocs2_1 (SAGSER_R13940, A0A7L2HWR7)

Pathway: molybdopterin biosynthesis (cofactor biosynthesis) in Sagittarius serpentarius.
